Organism: Schrenkiella parvula
Source: MapMan bin assignment (PLAZA 5.0)

Genes assigned to this bin (1):
- Sp7g21850

MapMan bin: Photosynthesis > photophosphorylation > chlororespiration > NADH dehydrogenase-like (NDH) complex > electron donor-binding subcomplex E > component NdhS
Identifier: 1.1.8.1.5.1
Parent bin: Photosynthesis > photophosphorylation > chlororespiration > NADH dehydrogenase-like (NDH) complex > electron donor-binding subcomplex E
